Organism: Musa acuminata
Source: MapMan bin assignment (PLAZA 5.0)

Genes assigned to this bin (1):
- Ma05_g19880

MapMan bin: Solute transport > carrier-mediated transport > CDF superfamily > CDF family > iron/zinc cation transporter (Fe/Zn-CDF)
Identifier: 24.2.9.2.1
Parent bin: Solute transport > carrier-mediated transport > CDF superfamily > CDF family
